DAZAP1
Organism: Homo sapiens
Evidence: text mining, prediction, high-throughput screens or automatic expansion of pathway diagrams; not curated as such by hand
Identifier: Q96EP5
Protein name: DAZ-associated protein 1

Text-mined or predicted regulation:
1. Signalling regulators without a cited paper, each acts on DAZAP1: PRKY [PhosphoNetworks]
2. MEF2D (Myocyte-specific enhancer factor 2D) induces transcription of DAZAP1 [ExTRI; PMID 15744350]
3. Transcription factors without a cited paper, each regulates transcription of DAZAP1: CEBPA, CTCF, EGR1, ETS1, FOXA1, HNF4A, MITF, STAT1, TFAP2C [PAZAR, DoRothEA confidence D]; CTCFL, FOXJ2, FOXP2, HMGN3, KDM5B, KLF13, MYNN, RARA, SMAD5, SREBF2, TFDP1, THAP1, VDR, ZHX2, ZNF197, ZNF207, ZNF766 [ReMap, DoRothEA confidence D]; E2F4 [ARACNe-GTEx, PAZAR, DoRothEA confidence D]; MBD1 [ARACNe-GTEx, ReMap, DoRothEA confidence C]
4. Phosphorylation at Ser204 by PRKY [PhosphoNetworks]